A KEGG organism pathway
Organism: Triticum urartu (red wild einkorn wheat) (Eukaryotes > Plants > Monocots > Grass family)
Genes are placed on KEGG's reference pathway by orthology. The organism may not use every step.

Reactions
- O-1-Alk-1-enyl-2-acyl-sn-glycero-3-phosphoethanolamine => 1-(1-Alkenyl)-sn-glycero-3-phosphoethanolamine. O-1-Alk-1-enyl-2-acyl-sn-glycero-3-phosphoethanolamine + H2O <=> 1-(1-Alkenyl)-sn-glycero-3-phosphoethanolamine + Carboxylate (R07379, EC 3.1.1.4). Catalysed by secretory phospholipase A2: LOC147974568 (147974568); TAG lipase / steryl ester hydrolase / phospholipase A2 / LPA acyltransferase: 125511091, 125527939, 125544852.
- O-1-Alk-1-enyl-2-acyl-sn-glycero-3-phosphoethanolamine => 1-Alkenyl-2-acylglycerol. O-1-Alk-1-enyl-2-acyl-sn-glycero-3-phosphoethanolamine + H2O <=> 1-Alkenyl-2-acylglycerol + Ethanolamine phosphate (R07381, EC 3.1.4.3). Catalysed by phospholipase C: 125511270, 125550207, 125552948.
- O-1-Alk-1-enyl-2-acyl-sn-glycero-3-phosphoethanolamine <=> 1-Alkenyl-2-acylglycerol. O-1-Alk-1-enyl-2-acyl-sn-glycero-3-phosphoethanolamine + CMP <=> 1-Alkenyl-2-acylglycerol + CDP-ethanolamine (R07384, EC 2.7.8.1). Catalysed by ethanolaminephosphotransferase: 125512870, 125525457.
- O-1-Alk-1-enyl-2-acyl-sn-glycero-3-phosphoethanolamine => 2-Acyl-1-(1-alkenyl)-sn-glycero-3-phosphate. O-1-Alk-1-enyl-2-acyl-sn-glycero-3-phosphoethanolamine + H2O <=> 2-Acyl-1-(1-alkenyl)-sn-glycero-3-phosphate + Ethanolamine (R07385, EC 3.1.4.4). Catalysed by phospholipase D1/2: 125506401, 125509238, 125510248, PLDDELTA (125510264), PLDP1 (125514467), 125517129, 125524796, 125524834, 125524988, 125527143, 125527599, 125527614, 125527881, 125531277, 125543207, 125543829, 125551360, 125553091, 125553104, 125553191, 125556123; phospholipase D3/4: LOC125520369 (125520369).
- 1-Organyl-2-lyso-sn-glycero-3-phosphocholine => 2-Acetyl-1-alkyl-sn-glycero-3-phosphocholine. Acetyl-CoA + 1-Organyl-2-lyso-sn-glycero-3-phosphocholine <=> CoA + 2-Acetyl-1-alkyl-sn-glycero-3-phosphocholine (R03437, EC 2.3.1.67). Catalysed by lysophosphatidylcholine acyltransferase / lyso-PAF acetyltransferase: 125514378, 125519754, 125528061; lysophospholipid acyltransferase: 125514088, 125514089.
- 1-Organyl-2-lyso-sn-glycero-3-phosphocholine => 1-Radyl-2-acyl-sn-glycero-3-phosphocholine. Acyl-CoA + 1-Organyl-2-lyso-sn-glycero-3-phosphocholine <=> CoA + 1-Radyl-2-acyl-sn-glycero-3-phosphocholine (R03438, EC 2.3.1.23). Catalysed by lysophosphatidylcholine acyltransferase / lyso-PAF acetyltransferase: 125514378, 125519754, 125528061.
- 1-Radyl-2-acyl-sn-glycero-3-phosphocholine => 1-Organyl-2-lyso-sn-glycero-3-phosphocholine. 1-Radyl-2-acyl-sn-glycero-3-phosphocholine + H2O <=> 1-Organyl-2-lyso-sn-glycero-3-phosphocholine + Carboxylate (R07387, EC 3.1.1.4). Catalysed by secretory phospholipase A2: LOC147974568; TAG lipase / steryl ester hydrolase / phospholipase A2 / LPA acyltransferase: 125511091, 125527939, 125544852.
- 1-Alkyl-2-acylglycerol => 1-Alkyl-2-acylglycerophosphoethanolamine. CDP-ethanolamine + 1-Alkyl-2-acylglycerol <=> CMP + 1-Alkyl-2-acylglycerophosphoethanolamine (R06364, EC 2.7.8.1). Catalysed by ethanolaminephosphotransferase: 125512870, 125525457.

This pathway is Ether lipid metabolism - Triticum urartu (red wild einkorn wheat).
KEGG pathway tua00565
Class: Metabolism > Lipid metabolism
